MapMan bin: Cytoskeleton organisation > microfilament network > myosin microfilament-based motor protein activities > class VIII myosin
Species: Digitaria exilis
Database: MapMan bin assignment (PLAZA 5.0)
Identifier: 20.2.4.2
Parent bin: Cytoskeleton organisation > microfilament network > myosin microfilament-based motor protein activities

Genes assigned to this bin (1):
- Dexi2A01G0030190
